# Cell division > DNA replication > elongation > DNA polymerase alpha complex > primase component POLA3

Organism: Chenopodium quinoa
Source: MapMan bin assignment (MapMan store resource 546)

Genes assigned to this bin (2):
- aur62005646-ra
- aur62028904-ra

Identifier: 13.1.3.1.3
Parent bin: Cell division > DNA replication > elongation > DNA polymerase alpha complex
